One subsystem of AGORA2 Lactobacillus saerimneri 30a, a genome-scale metabolic model of Lactobacillus saerimneri 30a, version 2.01: 3 reactions and 2 genes.
Reactions are grouped by the subsystem they have in other AGORA2 strains.

1. Dimethylallyltranstransferase, EC 2.5.1.1
   Dimethylallyl diphosphate + Isopentenyl diphosphate → Geranyl diphosphate + Diphosphate  (cytoplasm)
   Genes: D271_RS06485 and unknown genes

2. Geranyltranstransferase, EC 2.5.1.10
   Geranyl diphosphate + Isopentenyl diphosphate → Farnesyl diphosphate + Diphosphate  (cytoplasm)
   Genes: unknown genes and D271_RS06485 and unknown gene

3. Farnesyltranstransferase (Trans, Trans, Cis-Geranylgeranyl Diphosphate-Generating), EC 2.5.1.-
   Farnesyl diphosphate + Isopentenyl diphosphate → Diphosphate + trans,trans,cis-Geranylgeranyl diphosphate  (cytoplasm)
   Genes: D271_RS06595

Genes: D271_RS06485, D271_RS06595

Subsystem: Cholesterol metabolism